One subsystem of AGORA2 Clostridium symbiosum ATCC 14940, a genome-scale metabolic model of Clostridium symbiosum ATCC 14940, version 2.01: 21 reactions and 9 genes.

1. 2-hydroxyglutarate dehydrogenase, EC 1.1.99.2
   2-Oxoglutarate + H+ + NADH ⇌ 2-hydroxyglutarate + NAD+  (cytosol)

2. (E)-Glutaconate CoA-transferase (2-hydroxyglutarate), EC 2.8.3.12
   2-hydroxyglutarate + Acetyl-CoA + H+ ⇌ 2-hydroxyglutaryl-CoA + Acetate  (cytosol)

3. 2-hydroxyglutaryl-CoA dehydratase
   2-hydroxyglutaryl-CoA → Glutaconoyl-CoA + H2O  (cytosol)

4. Glutaconyl-CoA decarboxylase, EC 4.1.1.70
   Glutaconoyl-CoA [cytosol] + Sodium [cytosol] → crotonoyl-CoA(4-) [cytosol] + CO2 [cytosol] + Sodium [extracellular space]

5. Vinylacetyl-CoA delta3-delta2-isomerase, EC 5.3.3.3
   3-Butenoyl-CoA ⇌ crotonoyl-CoA(4-)  (cytosol)
   Genes: g.215864.CDS.1963

6. acyl-CoA dehydrogenase (butanoyl-CoA)
   crotonoyl-CoA(4-) + H+ + NADH → Butanoyl-CoA + NAD+  (cytosol)

7. Butyryl-CoA:acetate CoA-transferase, EC 2.8.3.8
   Acetate + Butanoyl-CoA → Acetyl-CoA + Butyrate  (cytosol)

8. Acetyl-CoA:acetoacetyl-CoA transferase, reversible, EC 2.8.3.8
   Acetoacetyl-CoA + Acetate ⇌ Acetoacetate + Acetyl-CoA  (cytosol)
   Genes: unknown gene and g.215864.CDS.480

9. acetyl-CoA: 4-hydroxybutanoate CoA transferase, EC 2.8.3.-
   4-Hydroxybutanoate + Acetyl-CoA ⇌ 4-Hydroxybutyryl-CoA + Acetate  (cytosol)
   Genes: g.215864.CDS.2515

10. 3-hydroxybutyryl-CoA dehydratase, EC 4.2.1.55
   4-Hydroxybutyryl-CoA ⇌ 3-Butenoyl-CoA + H2O  (cytosol)
   Genes: g.215864.CDS.1963

11. (E)-Glutaconate CoA-transferase (glutarate), EC 2.8.3.12
   Acetyl-CoA + Glutarate ⇌ Acetate + glutaryl-CoA(5-)  (cytosol)

12. Glutaryl-CoA dehydrogenase, EC 1.3.99.32
   FAD + glutaryl-CoA(5-) + H+ → FADH2 + Glutaconoyl-CoA  (cytosol)

13. Conversion of crotonoyl-CoA to butyryl-CoA by Bcd-Etf complex
   crotonoyl-CoA(4-) + Oxidized ferredoxin + 2 H+ + 2 NADH ⇌ Butanoyl-CoA + Reduced ferredoxin + 2 NAD+  (cytosol)

14. Ferredoxin:NAD oxidoreductase, generating a proton motive force, EC 1.18.1.3
   Reduced ferredoxin [cytosol] + NAD+ [cytosol] ⇌ Oxidized ferredoxin [cytosol] + H+ [extracellular space] + NADH [cytosol]

15. 4-Hydroxybutanoate:NAD+ oxidoreductase, EC 1.1.1.61
   4-Hydroxybutanoate + NAD+ ⇌ H+ + NADH + Succinic semialdehyde  (cytosol)

16. succinate-semialdehyde dehydrogenase (NAD), reversible, EC 1.2.1.16, 1.2.1.24
   H2O + NAD+ + Succinic semialdehyde ⇌ 2 H+ + NADH + Succinate  (cytosol)

17. succinate-semialdehyde dehydrogenase (NADP), reversible, EC 1.2.1.16
   H2O + NADP+ + Succinic semialdehyde ⇌ 2 H+ + NADPH + Succinate  (cytosol)

18. Hydroxymethylglutaryl-CoA lyase, EC 4.1.3.4
   Hydroxymethylglutaryl-CoA → Acetoacetate + Acetyl-CoA  (cytosol)
   Genes: g.215864.CDS.2869

19. malate decarboxylating oxidoreductase (decarboxylating), EC 1.1.1.83
   D-Malate + NAD+ → CO2 + NADH + Pyruvate  (cytosol)
   Genes: g.215864.CDS.588 and g.215864.CDS.588

20. acetoacetyl-CoA reductase reversible
   Acetoacetyl-CoA + H+ + NADPH → (S)-3-hydroxybutanoyl-CoA(4-) + NADP+  (cytosol)
   Genes: (g.215864.CDS.624 or g.215864.CDS.928 or g.215864.CDS.4698 or g.215864.CDS.2931) or (g.215864.CDS.928 or g.215864.CDS.624 or g.215864.CDS.2931 or g.215864.CDS.4698)

21. (S)-3-Hydroxybutanoyl-coa[c] 3-epimerase, EC 5.1.2.3
   (S)-3-hydroxybutanoyl-CoA(4-) ⇌ (R)-3-hydroxybutanoyl-CoA(4-)  (cytosol)

Subsystem: Butanoate metabolism